One subsystem of EMBL GEMs Flavobacterium cauense R2A 7, a genome-scale metabolic model of Flavobacterium cauense R2A 7: 87 reactions and 22 genes.
The model file names no subsystems; reactions are grouped by the subsystem or pathway that their identifiers have in BiGG, VMH, KEGG or MetaCyc, so a group may be only a fragment of its pathway.

- 1,2-Diacyl-sn-glycerol (didodecanoyl, n-C12:0) [periplasm] => 1,2-Diacyl-sn-glycerol (didodecanoyl, n-C12:0) [cytosol]. 1,2 diacylglycerol transport via flipping (periplasm to cytoplasm, n-C12:0), no gene assigned.
- 1,2-Diacyl-sn-glycerol (ditetradecanoyl, n-C14:0) [periplasm] => 1,2-Diacyl-sn-glycerol (ditetradecanoyl, n-C14:0) [cytosol]. 1,2 diacylglycerol transport via flipping (periplasm to cytoplasm, n-C14:0), no gene assigned.
- 1,2-Diacyl-sn-glycerol (ditetradec-7-enoyl, n-C14:1) [periplasm] => 1,2-Diacyl-sn-glycerol (ditetradec-7-enoyl, n-C14:1) [cytosol]. 1,2 diacylglycerol transport via flipping (periplasm to cytoplasm, n-C14:1), no gene assigned.
- 1,2-Diacyl-sn-glycerol (dihexadecanoyl, n-C16:0) [periplasm] => 1,2-Diacyl-sn-glycerol (dihexadecanoyl, n-C16:0) [cytosol]. 1,2 diacylglycerol transport via flipping (periplasm to cytoplasm, n-C16:0), no gene assigned.
- 1,2-Diacyl-sn-glycerol (dihexadec-9-enoyl, n-C16:1) [periplasm] => 1,2-Diacyl-sn-glycerol (dihexadec-9-enoyl, n-C16:1) [cytosol]. 1,2 diacylglycerol transport via flipping (periplasm to cytoplasm, n-C16:1), no gene assigned.
- 1,2-Diacyl-sn-glycerol (dioctadecanoyl, n-C18:0) [periplasm] => 1,2-Diacyl-sn-glycerol (dioctadecanoyl, n-C18:0) [cytosol]. 1,2 diacylglycerol transport via flipping (periplasm to cytoplasm, n-C18:0), no gene assigned.
- 1,2-Diacyl-sn-glycerol (dioctadec-11-enoyl, n-C18:1) [periplasm] => 1,2-Diacyl-sn-glycerol (dioctadec-11-enoyl, n-C18:1) [cytosol]. 1,2 diacylglycerol transport via flipping (periplasm to cytoplasm, n-C18:1), no gene assigned.
- 2-Acyl-sn-glycero-3-phosphoethanolamine (n-C14:1) [periplasm] => 2-Acyl-sn-glycero-3-phosphoethanolamine (n-C14:1) [cytosol]. 2-Acyl-sn-glycero-3-phosphoethanolamine (n-C14:1) transporter via facilitated diffusion (periplasm), no gene assigned.
- 2-Acyl-sn-glycero-3-phosphoglycerol (n-C14:1) [periplasm] => 2-Acyl-sn-glycero-3-phosphoglycerol (n-C14:1) [cytosol]. 2-Acyl-sn-glycero-3-phosphoglycerol (n-C14:1) transporter via facilitated diffusion (periplasm), no gene assigned.
- 2-Acyl-sn-glycero-3-phosphoglycerol (n-C18:0) [periplasm] => 2-Acyl-sn-glycero-3-phosphoglycerol (n-C18:0) [cytosol]. 2-Acyl-sn-glycero-3-phosphoglycerol (n-C18:0) transporter via facilitated diffusion (periplasm), no gene assigned.
- H+ [periplasm] + 3-Oxoadipate [periplasm] <=> H+ [cytosol] + 3-Oxoadipate [cytosol]. 3OXOADPt LPAREN pp RPAREN, encoded by WP_023571313.1.
- Adenosine [periplasm] + H+ [periplasm] <=> Adenosine [cytosol] + H+ [cytosol]. Adenosine transport in via proton symport (periplasm), encoded by WP_023571175.1.
- 2-Oxoglutarate [periplasm] + H+ [periplasm] <=> 2-Oxoglutarate [cytosol] + H+ [cytosol]. 2-oxoglutarate reversible transport via symport (periplasm), encoded by WP_023571313.1.
- ATP [cytosol] + H2O [cytosol] + D-Alanyl-D-alanine [periplasm] => ADP [cytosol] + D-Alanyl-D-alanine [cytosol] + H+ [cytosol] + Phosphate [cytosol]. D-alanyl-D-alanine (DalaDala) transport via ABC system (periplasm), no gene assigned.
- Arsenite [cytosol] + Sodium [periplasm] => Sodium [cytosol] + Arsenite [periplasm]. Arsenite transporter via sodium antiport (periplasm), encoded by WP_035118308.1.
- L-Aspartate [periplasm] + H+ [periplasm] => L-Aspartate [cytosol] + H+ [cytosol]. L-aspartate transport in via proton symport (periplasm), encoded by WP_023569475.1.
- CO2 [periplasm] <=> CO2 [cytosol]. CO2 transporter via diffusion (periplasm), spontaneous (no gene).
- L-Cysteine [cytosol] => L-Cysteine [periplasm]. L-cysteine export via facilitated transport, encoded by WP_023570535.1.
- Cytidine [periplasm] + H+ [periplasm] <=> Cytidine [cytosol] + H+ [cytosol]. Cytidine transport in via proton symport (periplasm), encoded by WP_023571175.1.
- Deoxyadenosine [periplasm] + H+ [periplasm] => Deoxyadenosine [cytosol] + H+ [cytosol]. Deoxyadenosine transport in via proton symport (periplasm), encoded by WP_023571175.1.
- Deoxycytidine [periplasm] + H+ [periplasm] => Deoxycytidine [cytosol] + H+ [cytosol]. Deoxycytidine transport in via proton symport (periplasm), encoded by WP_023571175.1.
- Deoxyguanosine [periplasm] + H+ [periplasm] => Deoxyguanosine [cytosol] + H+ [cytosol]. Deoxyguanosine transport in via proton symport (periplasm), encoded by WP_023571175.1.
- Deoxyinosine [periplasm] + H+ [periplasm] => Deoxyinosine [cytosol] + H+ [cytosol]. Deoxyinosine transport in via proton symport (periplasm), encoded by WP_023571175.1.
- Deoxyuridine [periplasm] + H+ [periplasm] => Deoxyuridine [cytosol] + H+ [cytosol]. Deoxyuridine transport in via proton symport (periplasm), encoded by WP_023571175.1.
- Ethanol [periplasm] <=> Ethanol [cytosol]. Ethanol reversible transport via diffusion (periplasm), spontaneous (no gene).
- GTP [cytosol] + H2O [cytosol] + Fe2+ [periplasm] => Fe2+ [cytosol] + GDP [cytosol] + H+ [cytosol] + Phosphate [cytosol]. Iron (II) transport via ABC system (GTP) (periplasm), encoded by WP_023570768.1.
- GTP [cytosol] + H2O [cytosol] + Fe3+ [periplasm] => Fe3+ [cytosol] + GDP [cytosol] + H+ [cytosol] + Phosphate [cytosol]. Iron (III) transport via ABC system (GTP) (periplasm), encoded by WP_023570768.1.
- ATP [cytosol] + Enterochelin [cytosol] + H2O [cytosol] => ADP [cytosol] + H+ [cytosol] + Phosphate [cytosol] + Enterochelin [periplasm]. Enterochelin transport2 via ABC system periplasm, encoded by WP_035117672.1.
- ATP [cytosol] + H2O [cytosol] + Glycerophosphoglycerol [periplasm] => ADP [cytosol] + Glycerophosphoglycerol [cytosol] + H+ [cytosol] + Phosphate [cytosol]. Sn-glycerol-3-phosphoglycerol transport via ABC system (periplasm), no gene assigned.
- L-Glutamate [periplasm] + H+ [periplasm] <=> L-Glutamate [cytosol] + H+ [cytosol]. L-glutamate transport via proton symport, reversible (periplasm), encoded by WP_023569475.1.
- Phosphate [cytosol] + Glycerol 3-phosphate [periplasm] => Glycerol 3-phosphate [cytosol] + Phosphate [periplasm]. Glycerol-3-phosphate : phosphate antiporter (periplasm), no gene assigned.
- Glycerol [cytosol] <=> Glycerol [periplasm]. Glycerol transport via channel (periplasm), spontaneous (no gene).
- Guanosine [periplasm] + H+ [periplasm] => Guanosine [cytosol] + H+ [cytosol]. Guanosine transport in via proton symport (periplasm), encoded by WP_023571175.1.
- H2O [periplasm] <=> H2O [cytosol]. H2O transport via diffusion (periplasm), encoded by WP_023570225.1 (can also be spontaneous).
- H2 [periplasm] <=> H2 [cytosol]. Hydrogen transport diffusion (periplasm), spontaneous (no gene).
- Myo-Inositol [periplasm] + Sodium [periplasm] => Myo-Inositol [cytosol] + Sodium [cytosol]. Na+/myo-inositol symporter (periplasm), encoded by WP_023571978.1.
- H+ [periplasm] + Inosine [periplasm] <=> H+ [cytosol] + Inosine [cytosol]. Inosine transport in via proton symport (periplasm), encoded by WP_023571175.1.
- ATP [cytosol] + H2O [cytosol] + KDO(2)-lipid IV(A) [cytosol] => ADP [cytosol] + H+ [cytosol] + Phosphate [cytosol] + KDO(2)-lipid IV(A) [periplasm]. KDO(2)-lipid IV A transport via ABC system (periplasm), encoded by WP_023569349.1 or WP_023569790.1 or WP_023570954.1.
- L-alanine-D-glutamate [periplasm] + H+ [periplasm] => L-alanine-D-glutamate [cytosol] + H+ [cytosol]. L-alanyl-D-glutamate transport in via proton symport (periplasm), encoded by WP_023569298.1 or WP_023569299.1.
- L-alanine-L-glutamate [periplasm] + H+ [periplasm] => L-alanine-L-glutamate [cytosol] + H+ [cytosol]. L-alanyl-L-glutamate transport in via proton symport (periplasm), encoded by WP_023569298.1 or WP_023569299.1.
- Methanol [periplasm] <=> Methanol [cytosol]. Methanol reversible transport via diffusion (periplasm), spontaneous (no gene).
- Formate [cytosol] + Oxalate [periplasm] <=> Oxalate [cytosol] + Formate [periplasm]. Oxalate:Formate antiporter (periplasm), no gene assigned.
- ATP [cytosol] + H2O [cytosol] + 1,2-didodecanoyl-sn-glycerol 3-phosphate [cytosol] => ADP [cytosol] + H+ [cytosol] + Phosphate [cytosol] + 1,2-didodecanoyl-sn-glycerol 3-phosphate [periplasm]. Phosphatidate transport via ABC system (n-C12:0, periplasm), encoded by WP_023569349.1 or WP_023569790.1 or WP_023570954.1.
- ATP [cytosol] + H2O [cytosol] + 1,2-ditetradecanoyl-sn-glycerol 3-phosphate [cytosol] => ADP [cytosol] + H+ [cytosol] + Phosphate [cytosol] + 1,2-ditetradecanoyl-sn-glycerol 3-phosphate [periplasm]. Phosphatidate transport via ABC system (n-C14:0, periplasm), encoded by WP_023569349.1 or WP_023569790.1 or WP_023570954.1.
- ATP [cytosol] + H2O [cytosol] + 1,2-ditetradec-7-enoyl-sn-glycerol 3-phosphate [cytosol] => ADP [cytosol] + H+ [cytosol] + Phosphate [cytosol] + 1,2-ditetradec-7-enoyl-sn-glycerol 3-phosphate [periplasm]. Phosphatidate transport via ABC system (n-C14:1, periplasm), encoded by WP_023569349.1 or WP_023569790.1 or WP_023570954.1.
- ATP [cytosol] + H2O [cytosol] + 1,2-dihexadecanoyl-sn-glycerol 3-phosphate [cytosol] => ADP [cytosol] + H+ [cytosol] + Phosphate [cytosol] + 1,2-dihexadecanoyl-sn-glycerol 3-phosphate [periplasm]. Phosphatidate transport via ABC system (n-C16:0, periplasm), encoded by WP_023569349.1 or WP_023569790.1 or WP_023570954.1.
- ATP [cytosol] + H2O [cytosol] + 1,2-dihexadec-9-enoyl-sn-glycerol 3-phosphate [cytosol] => ADP [cytosol] + H+ [cytosol] + Phosphate [cytosol] + 1,2-dihexadec-9-enoyl-sn-glycerol 3-phosphate [periplasm]. Phosphatidate transport via ABC system (n-C16:1, periplasm), encoded by WP_023569349.1 or WP_023569790.1 or WP_023570954.1.
- ATP [cytosol] + H2O [cytosol] + 1,2-dioctadecanoyl-sn-glycerol 3-phosphate [cytosol] => ADP [cytosol] + H+ [cytosol] + Phosphate [cytosol] + 1,2-dioctadecanoyl-sn-glycerol 3-phosphate [periplasm]. Phosphatidate transport via ABC system (n-C18:0, periplasm), encoded by WP_023569349.1 or WP_023569790.1 or WP_023570954.1.
- ATP [cytosol] + H2O [cytosol] + 1,2-dioctadec-11-enoyl-sn-glycerol 3-phosphate [cytosol] => ADP [cytosol] + H+ [cytosol] + Phosphate [cytosol] + 1,2-dioctadec-11-enoyl-sn-glycerol 3-phosphate [periplasm]. Phosphatidate transport via ABC system (n-C18:1, periplasm), encoded by WP_023569349.1 or WP_023569790.1 or WP_023570954.1.
- ATP [cytosol] + H2O [cytosol] + Phosphatidylethanolamine (didodecanoyl, n-C12:0) [cytosol] => ADP [cytosol] + H+ [cytosol] + Phosphate [cytosol] + Phosphatidylethanolamine (didodecanoyl, n-C12:0) [periplasm]. Phosphatidylethanolamine transport via ABC system (n-C12:0, periplasm), encoded by WP_023569349.1 or WP_023569790.1 or WP_023570954.1.
- ATP [cytosol] + H2O [cytosol] + Phosphatidylethanolamine (ditetradecanoyl, n-C14:0) [cytosol] => ADP [cytosol] + H+ [cytosol] + Phosphate [cytosol] + Phosphatidylethanolamine (ditetradecanoyl, n-C14:0) [periplasm]. Phosphatidylethanolamine transport via ABC system (n-C14:0, periplasm), encoded by WP_023569349.1 or WP_023569790.1 or WP_023570954.1.
- ATP [cytosol] + H2O [cytosol] + Phosphatidylethanolamine (ditetradec-7-enoyl, n-C14:1) [cytosol] => ADP [cytosol] + H+ [cytosol] + Phosphate [cytosol] + Phosphatidylethanolamine (ditetradec-7-enoyl, n-C14:1) [periplasm]. Phosphatidylethanolamine transport via ABC system (n-C14:1, periplasm), encoded by WP_023569349.1 or WP_023569790.1 or WP_023570954.1.
- ATP [cytosol] + H2O [cytosol] + Phosphatidylethanolamine (dihexadecanoyl, n-C16:0) [cytosol] => ADP [cytosol] + H+ [cytosol] + Phosphate [cytosol] + Phosphatidylethanolamine (dihexadecanoyl, n-C16:0) [periplasm]. Phosphatidylethanolamine transport via ABC system (n-C16:0, periplasm), encoded by WP_023569349.1 or WP_023569790.1 or WP_023570954.1.
- ATP [cytosol] + H2O [cytosol] + Phosphatidylethanolamine (dihexadec-9enoyl, n-C16:1) [cytosol] => ADP [cytosol] + H+ [cytosol] + Phosphate [cytosol] + Phosphatidylethanolamine (dihexadec-9enoyl, n-C16:1) [periplasm]. Phosphatidylethanolamine transport via ABC system (n-C16:1, periplasm), encoded by WP_023569349.1 or WP_023569790.1 or WP_023570954.1.
- ATP [cytosol] + H2O [cytosol] + Phosphatidylethanolamine (dioctadecanoyl, n-C18:0) [cytosol] => ADP [cytosol] + H+ [cytosol] + Phosphate [cytosol] + Phosphatidylethanolamine (dioctadecanoyl, n-C18:0) [periplasm]. Phosphatidylethanolamine transport via ABC system (n-C18:0, periplasm), encoded by WP_023569349.1 or WP_023569790.1 or WP_023570954.1.
- ATP [cytosol] + H2O [cytosol] + Phosphatidylethanolamine (dioctadec-11-enoyl, n-C18:1) [cytosol] => ADP [cytosol] + H+ [cytosol] + Phosphate [cytosol] + Phosphatidylethanolamine (dioctadec-11-enoyl, n-C18:1) [periplasm]. Phosphatidylethanolamine transport via ABC system (n-C18:1, periplasm), encoded by WP_023569349.1 or WP_023569790.1 or WP_023570954.1.
- ATP [cytosol] + H2O [cytosol] + Phosphatidylglycerol (didodecanoyl, n-C12:0) [cytosol] => ADP [cytosol] + H+ [cytosol] + Phosphate [cytosol] + Phosphatidylglycerol (didodecanoyl, n-C12:0) [periplasm]. Phosphatidylglycerol transport via ABC system (n-C12:0, periplasm), encoded by WP_023569349.1 or WP_023569790.1 or WP_023570954.1.
- ATP [cytosol] + H2O [cytosol] + Phosphatidylglycerol (ditetradecanoyl, n-C14:0) [cytosol] => ADP [cytosol] + H+ [cytosol] + Phosphate [cytosol] + Phosphatidylglycerol (ditetradecanoyl, n-C14:0) [periplasm]. Phosphatidylglycerol transport via ABC system (n-C14:0, periplasm), encoded by WP_023569349.1 or WP_023569790.1 or WP_023570954.1.
- ATP [cytosol] + H2O [cytosol] + Phosphatidylglycerol (ditetradec-7-enoyl, n-C14:1) [cytosol] => ADP [cytosol] + H+ [cytosol] + Phosphate [cytosol] + Phosphatidylglycerol (ditetradec-7-enoyl, n-C14:1) [periplasm]. Phosphatidylglycerol transport via ABC system (n-C14:1, periplasm), encoded by WP_023569349.1 or WP_023569790.1 or WP_023570954.1.
- ATP [cytosol] + H2O [cytosol] + Phosphatidylglycerol (dihexadecanoyl, n-C16:0) [cytosol] => ADP [cytosol] + H+ [cytosol] + Phosphate [cytosol] + Phosphatidylglycerol (dihexadecanoyl, n-C16:0) [periplasm]. Phosphatidylglycerol transport via ABC system (n-C16:0, periplasm), encoded by WP_023569349.1 or WP_023569790.1 or WP_023570954.1.
- ATP [cytosol] + H2O [cytosol] + Phosphatidylglycerol (dihexadec-9-enoyl, n-C16:1) [cytosol] => ADP [cytosol] + H+ [cytosol] + Phosphate [cytosol] + Phosphatidylglycerol (dihexadec-9-enoyl, n-C16:1) [periplasm]. Phosphatidylglycerol transport via ABC system (n-C16:1, periplasm), encoded by WP_023569349.1 or WP_023569790.1 or WP_023570954.1.
- ATP [cytosol] + H2O [cytosol] + Phosphatidylglycerol (dioctadecanoyl, n-C18:0) [cytosol] => ADP [cytosol] + H+ [cytosol] + Phosphate [cytosol] + Phosphatidylglycerol (dioctadecanoyl, n-C18:0) [periplasm]. Phosphatidylglycerol transport via ABC system (n-C18:0, periplasm), encoded by WP_023569349.1 or WP_023569790.1 or WP_023570954.1.
- ATP [cytosol] + H2O [cytosol] + Phosphatidylglycerol (dioctadec-11-enoyl, n-C18:1) [cytosol] => ADP [cytosol] + H+ [cytosol] + Phosphate [cytosol] + Phosphatidylglycerol (dioctadec-11-enoyl, n-C18:1) [periplasm]. Phosphatidylglycerol transport via ABC system (n-C18:1, periplasm), encoded by WP_023569349.1 or WP_023569790.1 or WP_023570954.1.
- ATP [cytosol] + H2O [cytosol] + Phosphatidylglycerophosphate (ditetradec-7-enoyl, n-C14:1) [cytosol] => ADP [cytosol] + H+ [cytosol] + Phosphate [cytosol] + Phosphatidylglycerophosphate (ditetradec-7-enoyl, n-C14:1) [periplasm]. Phosphatidylglycerophosphate transport via ABC system (n-C14:1, periplasm), encoded by WP_023569349.1 or WP_023569790.1 or WP_023570954.1.
- ATP [cytosol] + H2O [cytosol] + Phosphatidylglycerophosphate (dioctadecanoyl, n-C18:0) [cytosol] => ADP [cytosol] + H+ [cytosol] + Phosphate [cytosol] + Phosphatidylglycerophosphate (dioctadecanoyl, n-C18:0) [periplasm]. Phosphatidylglycerophosphate transport via ABC system (n-C18:0, periplasm), encoded by WP_023569349.1 or WP_023569790.1 or WP_023570954.1.
- Sodium [periplasm] + Propionate (n-C3:0) [periplasm] => Sodium [cytosol] + Propionate (n-C3:0) [cytosol]. Na+/Propionate symporter (periplasm), no gene assigned.
- ATP [cytosol] + H2O [cytosol] + L-Prolinylglycine [periplasm] => ADP [cytosol] + H+ [cytosol] + Phosphate [cytosol] + L-Prolinylglycine [cytosol]. L-Prolinylglycine (Pro-Gly) transport via ABC system (periplasm), no gene assigned.
- ATP [cytosol] + H2O [cytosol] + Putrescine [periplasm] => ADP [cytosol] + H+ [cytosol] + Phosphate [cytosol] + Putrescine [cytosol]. Putrescine transport via ABC system (periplasm) (EC 3.6.3.31), encoded by WP_023569979.1.
- ATP [cytosol] + H2O [cytosol] + Salmochelin-S4 [cytosol] => ADP [cytosol] + H+ [cytosol] + Phosphate [cytosol] + Salmochelin-S4 [periplasm]. Salmochelin S4 transport via ABC system periplasm, encoded by WP_035117672.1.
- H+ [periplasm] + Shikimate [periplasm] => H+ [cytosol] + Shikimate [cytosol]. Shikimate transport in via proton symport (periplasm), encoded by WP_023571313.1.
- D-tartrate [periplasm] <=> D-tartrate [cytosol]. D Tartrate facilitated transport periplasm, no gene assigned.
- ATP [cytosol] + H2O [cytosol] + Taurine [periplasm] => ADP [cytosol] + H+ [cytosol] + Phosphate [cytosol] + Taurine [cytosol]. Taurine transport via ABC system (periplasm) (EC 3.6.3.36), no gene assigned.
- H+ [periplasm] + Thymidine [periplasm] <=> H+ [cytosol] + Thymidine [cytosol]. Thymidine transport in via proton symport (periplasm), encoded by WP_023571175.1.
- H+ [periplasm] + Uridine [periplasm] <=> H+ [cytosol] + Uridine [cytosol]. Uridine transport in via proton symport (periplasm), encoded by WP_023571175.1.
- H+ [periplasm] + Xanthosine [periplasm] <=> H+ [cytosol] + Xanthosine [cytosol]. Xanthosine transport via proton symport (periplasm), encoded by WP_023571175.1.
- ATP [cytosol] + H2O [cytosol] + L-Arabinose [periplasm] => ADP [cytosol] + L-Arabinose [cytosol] + H+ [cytosol] + Phosphate [cytosol]. L-arabinose transport via ABC system (periplasm) (EC 3.6.3.17), no gene assigned.
- L-Arabinose [cytosol] + H+ [periplasm] => H+ [cytosol] + L-Arabinose [periplasm]. L-arabinose transport via proton antiport (periplasm), encoded by WP_035117242.1.
- H+ [periplasm] + Arsenate [periplasm] <=> Arsenate [cytosol] + H+ [cytosol]. Arsenate reversible transport via symport (periplasm), no gene assigned.
- Arsenate [cytosol] + Sodium [periplasm] => Sodium [cytosol] + Arsenate [periplasm]. Arsenate transporter via sodium antiport (periplasm), encoded by WP_035118308.1.
- ATP [cytosol] + H2O [cytosol] + D Arabinose [periplasm] => ADP [cytosol] + H+ [cytosol] + Phosphate [cytosol] + D Arabinose [cytosol]. D-arabinose transport via ABC system (periplasm), no gene assigned.
- H+ [periplasm] + D Arabinose [cytosol] => H+ [cytosol] + D Arabinose [periplasm]. D-arabinose transport via proton antiport (periplasm), encoded by WP_035117242.1.
- H+ [cytosol] + Indole [cytosol] => H+ [periplasm] + Indole [periplasm]. Indole transport via proton symport, irreversible (periplasm), encoded by WP_023570201.1 or WP_023570723.1 or WP_023572026.1 or WP_035118552.1 or (WP_023570723.1 and WP_023571568.1) or (WP_023571568.1 and WP_035118552.1) or (WP_023569430.1 and WP_023570723.1 and WP_023571568.1).
- H+ [periplasm] + Indole [periplasm] <=> H+ [cytosol] + Indole [cytosol]. Indole transport via proton symport, reversible (periplasm), no gene assigned.
- Lactose [cytosol] + H+ [periplasm] => H+ [cytosol] + Lactose [periplasm]. Lactose transport via proton aniport (periplasm), encoded by WP_035117242.1.
- H+ [periplasm] + Lactose [periplasm] <=> H+ [cytosol] + Lactose [cytosol]. Lactose transport via proton symport (periplasm), no gene assigned.
- H+ [periplasm] + Melibiose [periplasm] => H+ [cytosol] + Melibiose [cytosol]. Melibiose transport in via symport (periplasm), no gene assigned.
- Melibiose [cytosol] + H+ [periplasm] => H+ [cytosol] + Melibiose [periplasm]. Melibiose transport in via antiport (periplasm), encoded by WP_035117242.1.

Subsystem: Transport, Inner Membrane